Organism: Eremococcus coleocola ACS-139-V-Col8. Proteins placed by automatic annotation (unreviewed entries).

Sub-pathway: CoA from (R)-pantothenate
Step 1 of 5: pantothenate kinase (EC 2.7.1.33). Genes: coaX (HMPREF9257_1195, E4KQ42), coaA (HMPREF9257_0400, E4KRA1)
  (R)-pantothenate + ATP = (R)-4'-phosphopantothenate + ADP + H(+) [RHEA:16373]
Step 3 of 5: phosphopantothenoylcysteine decarboxylase (EC 4.1.1.36); phosphopantothenate--cysteine ligase (CTP) (EC 6.3.2.5). Genes: coaBC (HMPREF9257_1194, E4KQ41)
  N-[(R)-4-phosphopantothenoyl]-L-cysteine + H(+) = (R)-4'-phosphopantetheine + CO2 [RHEA:16793]
  (R)-4'-phosphopantothenate + L-cysteine + CTP = N-[(R)-4-phosphopantothenoyl]-L-cysteine + CMP + diphosphate + H(+) [RHEA:19397]
Step 4 of 5: pantetheine-phosphate adenylyltransferase (EC 2.7.7.3). Genes: coaD (HMPREF9257_0319, E4KNF7)
  (R)-4'-phosphopantetheine + ATP + H(+) = 3'-dephospho-CoA + diphosphate [RHEA:19801]
Step 5 of 5: dephospho-CoA kinase (EC 2.7.1.24). Genes: coaE (HMPREF9257_1476, E4KPI8)
  3'-dephospho-CoA + ATP = ADP + CoA + H(+) [RHEA:18245]

Pathway: coenzyme A biosynthesis (cofactor biosynthesis) in Eremococcus coleocola ACS-139-V-Col8.
